L-histidine biosynthesis in Affinirhizobium rhizoryzae

Class: Amino-acid biosynthesis. Proteins placed by automatic annotation (unreviewed entries).

Sub-pathway: L-histidine from 5-phospho-alpha-D-ribose 1-diphosphate
Step 1 of 9: ATP phosphoribosyltransferase (EC 2.4.2.17). Genes: GGQ72_001579 (A0A7W6PPH5)
  1-(5-phospho-beta-D-ribosyl)-ATP + diphosphate = 5-phospho-alpha-D-ribose 1-diphosphate + ATP [RHEA:18473]
Step 2 of 9: phosphoribosyl-ATP diphosphatase (EC 3.6.1.31). Genes: hisE (GGQ72_004001, A0A7W6PTQ3)
  1-(5-phospho-beta-D-ribosyl)-ATP + H2O = 1-(5-phospho-beta-D-ribosyl)-5'-AMP + diphosphate + H(+) [RHEA:22828]
Step 3 of 9: phosphoribosyl-AMP cyclohydrolase (EC 3.5.4.19); phosphoribosyl-ATP diphosphatase (EC 3.6.1.31). Genes: hisI (GGQ72_000703, A0A7W6LD62)
  1-(5-phospho-beta-D-ribosyl)-5'-AMP + H2O = 1-(5-phospho-beta-D-ribosyl)-5-[(5-phospho-beta-D-ribosylamino)methylideneamino]imidazole-4-carboxamide [RHEA:20049]
  1-(5-phospho-beta-D-ribosyl)-ATP + H2O = 1-(5-phospho-beta-D-ribosyl)-5'-AMP + diphosphate + H(+) [RHEA:22828]
Step 4 of 9: 1-(5-phosphoribosyl)-5-[(5-phosphoribosylamino)methylideneamino]imidazole-4-carboxamide isomerase (EC 5.3.1.16). Genes: hisA (GGQ72_004003, A0A7W6PSX8)
  1-(5-phospho-beta-D-ribosyl)-5-[(5-phospho-beta-D-ribosylamino)methylideneamino]imidazole-4-carboxamide = 5-[(5-phospho-1-deoxy-D-ribulos-1-ylimino)methylamino]-1-(5-phospho-beta-D-ribosyl)imidazole-4-carboxamide [RHEA:15469]
Step 5 of 9: imidazole glycerol-phosphate synthase (EC 4.3.2.10). Genes: hisF (GGQ72_004002, A0A7W6PSC8)
  5-[(5-phospho-1-deoxy-D-ribulos-1-ylimino)methylamino]-1-(5-phospho-beta-D-ribosyl)imidazole-4-carboxamide + L-glutamine = D-erythro-1-(imidazol-4-yl)glycerol 3-phosphate + 5-amino-1-(5-phospho-beta-D-ribosyl)imidazole-4-carboxamide + L-glutamate + H(+) [RHEA:24793]
Step 5 of 9: imidazole glycerol-phosphate synthase (EC 4.3.2.10); glutaminase (EC 3.5.1.2). Genes: hisH (GGQ72_004004, A0A7W6PU37)
  5-[(5-phospho-1-deoxy-D-ribulos-1-ylimino)methylamino]-1-(5-phospho-beta-D-ribosyl)imidazole-4-carboxamide + L-glutamine = D-erythro-1-(imidazol-4-yl)glycerol 3-phosphate + 5-amino-1-(5-phospho-beta-D-ribosyl)imidazole-4-carboxamide + L-glutamate + H(+) [RHEA:24793]
  L-glutamine + H2O = L-glutamate + NH4(+) [RHEA:15889]
Step 6 of 9: imidazoleglycerol-phosphate dehydratase (EC 4.2.1.19). Genes: hisB (GGQ72_004006, A0A7W6LJW0)
  D-erythro-1-(imidazol-4-yl)glycerol 3-phosphate = 3-(imidazol-4-yl)-2-oxopropyl phosphate + H2O [RHEA:11040]
Step 7 of 9: histidinol-phosphate transaminase (EC 2.6.1.9). Genes: hisC (GGQ72_003150, A0A7W6LJM8)
  L-histidinol phosphate + 2-oxoglutarate = 3-(imidazol-4-yl)-2-oxopropyl phosphate + L-glutamate [RHEA:23744]
Step 8 of 9: histidinol-phosphatase (EC 3.1.3.15). Genes: GGQ72_002491 (A0A7W6PRG8)
  L-histidinol phosphate + H2O = L-histidinol + phosphate [RHEA:14465]
Step 9 of 9: histidinol dehydrogenase (EC 1.1.1.23). Genes: hisD (GGQ72_001841, A0A7W6LFP7)
  L-histidinol + 2 NAD(+) + H2O = L-histidine + 2 NADH + 3 H(+) [RHEA:20641]

Not placed at a step:
Other members. Genes: hisZ (GGQ72_001580, A0A7W6LHG2)
